# Glycosaminoglycan biosynthesis - heparan sulfate / heparin - Anopheles coustani
KEGG pathway acos00534
Organism: Anopheles coustani (Eukaryotes > Animals > Insects > Diptera)
The steps and any description are KEGG's general ones. This genome's genes are matched to them by orthology.
Only part of this genome's gene assignments is listed here.
Class: Metabolism > Glycan biosynthesis and metabolism

Glycosaminoglycan biosynthesis, linkage tetrasaccharide (module M00057, complete in this genome)
Step 1: [Protein]-L-serine => (Xyl)1 (Ser)1. UDP-D-xylose + [Protein]-L-serine <=> UDP + G00154 (R05925, EC 2.4.2.26). Catalysed by protein xylosyltransferase: oxt (131266471).
Step 2: (Xyl)1 (Ser)1 => (Gal)1 (Xyl)1 (Ser)1. UDP-D-galactose + G00154 <=> UDP + G00155 (R05926, EC 2.4.1.133). Catalysed by xylosylprotein 4-beta-galactosyltransferase: beta4GalT7 (131267049).
Step 3: (Gal)1 (Xyl)1 (Ser)1 => (Gal)2 (Xyl)1 (Ser)1. UDP-D-galactose + G00155 <=> UDP + G00156 (R05927, EC 2.4.1.134). Catalysed by galactosylxylosylprotein 3-beta-galactosyltransferase: beta3GalTII (131266127).
Step 4: (Gal)2 (Xyl)1 (Ser)1 => (Gal)2 (GlcA)1 (Xyl)1 (Ser)1. UDP-D-glucuronate + G00156 <=> UDP + G00157 (R05928, EC 2.4.1.135). Catalysed by galactosylgalactosylxylosylprotein 3-beta-glucuronosyltransferase 3: GlcAT-I (131272453).

Glycosaminoglycan biosynthesis, heparan sulfate backbone (module M00059, complete in this genome)
Step 1: (Gal)2 (GlcA)1 (Xyl)1 (Ser)1 => (Gal)2 (GlcA)1 (GlcNAc)1 (Xyl)1 (Ser)1. UDP-N-acetyl-D-glucosamine + G00157 <=> UDP + G00162 (R05930, EC 2.4.1.223). Catalysed by alpha-1,4-N-acetylglucosaminyltransferase EXTL3: botv (131271887).
Step 2: (Gal)2 (GlcA)1 (GlcNAc)1 (Xyl)1 (Ser)1 => (Gal)2 (GlcA)2 (GlcNAc)1 (Xyl)1 (Ser)1. UDP-D-glucuronate + G00162 <=> UDP + G00163 (R05935, EC 2.4.1.225). Catalysed by glucuronyl/N-acetylglucosaminyl transferase EXT1: ttv (131271234); glucuronyl/N-acetylglucosaminyl transferase EXT2: sotv (131269752).
Step 3: (Gal)2 (GlcA)2 (GlcNAc)1 (Xyl)1 (Ser)1 => (Gal)2 (GlcA)2 (GlcNAc)2 (Xyl)1 (Ser)1. UDP-N-acetyl-D-glucosamine + G00163 <=> UDP + G00164 (R05936, EC 2.4.1.224). Catalysed by alpha-1,4-N-acetylglucosaminyltransferase EXTL3: botv.

Further reactions
  G00164 + UDP-D-glucuronate <=> G00165 + UDP (R10138, EC 2.4.1.225). Catalysed by glucuronyl/N-acetylglucosaminyl transferase EXT1: ttv; glucuronyl/N-acetylglucosaminyl transferase EXT2: sotv.
  G00165 + UDP-N-acetyl-D-glucosamine <=> G13062 + UDP (R10139, EC 2.4.1.224). Catalysed by glucuronyl/N-acetylglucosaminyl transferase EXT1: ttv; glucuronyl/N-acetylglucosaminyl transferase EXT2: sotv.

Other genes on the map
  Hsepi (131261920): heparosan-N-sulfate-glucuronate 5-epimerase [K01793; EC 5.1.3.17]
  Hs2st (131262688): heparan sulfate 2-O-sulfotransferase HS2ST1 [K02513; EC 2.8.2.-]
  Hs6st (131272223): heparan sulfate 6-O-sulfotransferase HS6ST1 [K02514; EC 2.8.2.-]
  sfl (131265770): heparan sulfate N-deacetylase/N-sulfotransferase NDST2 [K02577; EC 3.5.1.-, 2.8.2.8]
  Hs3st-B (131269197): [heparan sulfate]-glucosamine 3-sulfotransferase 3 [K07809; EC 2.8.2.30]
  Hs3st-A (131263875): [heparan sulfate]-glucosamine 3-sulfotransferase 5 [K08104; EC 2.8.2.23]

Modules complete in this genome
  Glycosaminoglycan biosynthesis, linkage tetrasaccharide (M00057)
  Glycosaminoglycan biosynthesis, heparan sulfate backbone (M00059)
